A KEGG organism pathway
Organism: Methylobacterium brachiatum (Prokaryotes > Bacteria > Alphaproteobacteria > Methylobacterium)
Genes are placed on KEGG's reference pathway by orthology. The organism may not use every step.
Only part of this genome's gene assignments is listed here.

[Genes]
  trpE (EBB05_28275): anthranilate synthase component I [K01657; EC 4.1.3.27]
  secE (EBB05_23775): preprotein translocase subunit SecE [K03073]
  secG (EBB05_28250): preprotein translocase subunit SecG [K03075]
  secY (EBB05_09385): preprotein translocase subunit SecY [K03076]
  ftsY (EBB05_26580): fused signal recognition particle receptor [K03110]
  yajC (EBB05_09810): preprotein translocase subunit YajC [K03210]
  EBB05_04240: GNAT family N-acetyltransferase [K18096; EC 2.3.1.228, 2.3.1.229, 2.3.1.-]

Name of this pathway: Quorum sensing - Methylobacterium brachiatum
KEGG pathway mbrc02024
Class: Cellular Processes > Cellular community - prokaryotes
